Galactose metabolism in Litoreibacter roseus

Class: Carbohydrate metabolism. Proteins placed by automatic annotation (unreviewed entries).

Member: UDP-glucose 4-epimerase (EC 5.1.3.2). Genes: KIN_16490 (A0A6N6JEL0)
  UDP-alpha-D-glucose = UDP-alpha-D-galactose [RHEA:22168]
